Carbon fixation in photosynthetic organisms - Mycetohabitans endofungorum B60
KEGG pathway menf00710
Organism: Mycetohabitans endofungorum B60
Genes are placed on KEGG's reference pathway by orthology. The organism may not use every step.
Only part of this genome's gene assignments is listed here.
Class: Metabolism > Energy metabolism

## Reactions
- Phosphoenolpyruvate => Oxaloacetate. Orthophosphate + Oxaloacetate <=> H2O + Phosphoenolpyruvate + CO2 (R00345, EC 4.1.1.31). Catalysed by phosphoenolpyruvate carboxylase: ppc (IHE33_03495).
